IMP biosynthesis via de novo pathway in Anopheles aquasalis

Class: Purine metabolism. Proteins placed by automatic annotation (unreviewed entries).

Sub-pathway: 5-amino-1-(5-phospho-D-ribosyl)imidazole from N(2)-formyl-N(1)-(5-phospho-D-ribosyl)glycinamide
Step 2 of 2: phosphoribosylformylglycinamidine cyclo-ligase (EC 6.3.3.1). Genes: T1E8M3
  2-formamido-N(1)-(5-O-phospho-beta-D-ribosyl)acetamidine + ATP = 5-amino-1-(5-phospho-beta-D-ribosyl)imidazole + ADP + phosphate + H(+) [RHEA:23032]

Sub-pathway: 5-amino-1-(5-phospho-D-ribosyl)imidazole-4-carboxamide from 5-amino-1-(5-phospho-D-ribosyl)imidazole-4-carboxylate
Step 2 of 2: adenylosuccinate lyase (EC 4.3.2.2). Genes: T1DST8
  N(6)-(1,2-dicarboxyethyl)-AMP = fumarate + AMP [RHEA:16853]
  (2S)-2-[5-amino-1-(5-phospho-beta-D-ribosyl)imidazole-4-carboxamido]succinate = 5-amino-1-(5-phospho-beta-D-ribosyl)imidazole-4-carboxamide + fumarate [RHEA:23920]

Sub-pathway: N(1)-(5-phospho-D-ribosyl)glycinamide from 5-phospho-alpha-D-ribose 1-diphosphate
Step 1 of 2: amidophosphoribosyltransferase (EC 2.4.2.14). Genes: T1DPT0
  5-phospho-beta-D-ribosylamine + L-glutamate + diphosphate = 5-phospho-alpha-D-ribose 1-diphosphate + L-glutamine + H2O [RHEA:14905]

Not placed at a step:
Other members. Genes: T1DPD5
